Carbohydrate-active enzymes of one genome, by CAZy family (locus or protein name [GenBank protein]).
Glycoside Hydrolases (GH) in 7 proteins; GlycosylTransferases (GT) in 15 proteins; Carbohydrate Esterases (CE) in 1 proteins; Carbohydrate-Binding Modules (CBM) in 3 proteins

GH3
  QG456_04290 (NagZ) [WGQ28987.1]
GH23+CBM50+CBM50
  QG456_06480 [WGQ29390.1]
GH31
  QG456_06035 [WGQ29307.1]
GH102
  QG456_01045 [WGQ29813.1]
GH103
  QG456_02585 [WGQ30097.1]
GHnc
  QG456_04135 [WGQ28957.1]
  QG456_03925 (MltG) [WGQ28916.1]
GT1
  QG456_02940 [WGQ30163.1]
GT4
  QG456_01880 [WGQ29965.1]
  QG456_01900 [WGQ29969.1]
  QG456_01920 [WGQ29973.1]
GT9
  QG456_04085 [WGQ28947.1]
  QG456_00260 (WaaC) [WGQ29659.1]
GT19
  QG456_03865 (LpxB) [WGQ28904.1]
GT28
  QG456_06095 (MurG) [WGQ29319.1]
GT30
  QG456_00265 [WGQ29660.1]
GT51
  QG456_07080 [WGQ29502.1]
GT104
  QG456_02900 (EarP) [WGQ30155.1]
GT119
  QG456_06100 (FtsW) [WGQ29320.1]
  QG456_00780 (RodA) [WGQ29761.1]
GT121
  QG456_05780 [WGQ29263.1]
GTnc
  QG456_03480 [WGQ30264.1]
CE11
  QG456_06065 (LpxC) [WGQ29313.1]
CBM50
  QG456_04540 [WGQ29035.1]
  QG456_01480 (LysM) [WGQ29892.1]

Name of this entry: Taylorella equigenitalis BA-1634-2018.